# Phosphotransferase system (PTS) - Pseudomonas bambusae
KEGG pathway pbab02060
Organism: Pseudomonas bambusae (Prokaryotes > Bacteria > other Gammaproteobacteria > Pseudomonas)
Projected from a reference pathway through KEGG orthologs, so not all of it need apply to this organism.
Only part of this genome's gene assignments is listed here.
Class: Environmental Information Processing > Membrane transport

Interactions and regulation (reference wiring, genes placed by orthology)
Key: -> activation, -| inhibition, => induced expression, =| repressed expression, --- binding, -+- dissociation, ..> indirect effect, -/- lost interaction, ... state change.
pfkB is linked to beta-D-Fructose 1,6-bisphosphate (relation type not given)
N-Acetyl-D-glucosamine is linked to nagE (relation type not given)
nagE is linked to N-Acetyl-D-glucosamine 6-phosphate (relation type not given)
Nitrogen is linked to ptsN (relation type not given)

Genes
pfkB (AAEO81_25735): 1-phosphofructokinase [K00882; EC 2.7.1.56]
nagE (AAEO81_25140): N-acetylglucosamine PTS system EIICBA or EIICB component [K02804; EC 2.7.1.193]
ptsN (AAEO81_05980): nitrogen PTS system EIIA component [K02806; EC 2.7.1.-]
ptsP (AAEO81_25135): multiphosphoryl transfer protein [K23993; EC 2.7.3.9, 2.7.1.202]
ptsP (AAEO81_25740): multiphosphoryl transfer protein [K23993; EC 2.7.3.9, 2.7.1.202]
